Organism: Chryseobacterium taeanense. Proteins placed by automatic annotation (unreviewed entries).

Sub-pathway: IMP from 5-formamido-1-(5-phospho-D-ribosyl)imidazole-4-carboxamide
Step 1 of 1: IMP cyclohydrolase (EC 3.5.4.10); phosphoribosylaminoimidazolecarboxamide formyltransferase (EC 2.1.2.3). Genes: purH (SAMN05421846_11440, A0A1G8NLH9)
  IMP + H2O = 5-formamido-1-(5-phospho-D-ribosyl)imidazole-4-carboxamide [RHEA:18445]
  (6R)-10-formyltetrahydrofolate + 5-amino-1-(5-phospho-beta-D-ribosyl)imidazole-4-carboxamide = 5-formamido-1-(5-phospho-D-ribosyl)imidazole-4-carboxamide + (6S)-5,6,7,8-tetrahydrofolate [RHEA:22192]

Sub-pathway: N(1)-(5-phospho-D-ribosyl)glycinamide from 5-phospho-alpha-D-ribose 1-diphosphate
Step 1 of 2: amidophosphoribosyltransferase (EC 2.4.2.14). Genes: purF (SAMN05421846_11195, A0A1G8MDU3)
  5-phospho-beta-D-ribosylamine + L-glutamate + diphosphate = 5-phospho-alpha-D-ribose 1-diphosphate + L-glutamine + H2O [RHEA:14905]
Step 2 of 2: phosphoribosylamine--glycine ligase (EC 6.3.4.13). Genes: purD (SAMN05421846_11441, A0A1G8NLZ4)
  5-phospho-beta-D-ribosylamine + glycine + ATP = N(1)-(5-phospho-beta-D-ribosyl)glycinamide + ADP + phosphate + H(+) [RHEA:17453]

Sub-pathway: N(2)-formyl-N(1)-(5-phospho-D-ribosyl)glycinamide from N(1)-(5-phospho-D-ribosyl)glycinamide (10-formyl THF route)
Step 1 of 1: phosphoribosylglycinamide formyltransferase 1 (EC 2.1.2.2). Genes: purN (SAMN05421846_11438, A0A1G8NLH6)
  N(1)-(5-phospho-beta-D-ribosyl)glycinamide + (6R)-10-formyltetrahydrofolate = N(2)-formyl-N(1)-(5-phospho-beta-D-ribosyl)glycinamide + (6S)-5,6,7,8-tetrahydrofolate + H(+) [RHEA:15053]

Sub-pathway: 5-amino-1-(5-phospho-D-ribosyl)imidazole from N(2)-formyl-N(1)-(5-phospho-D-ribosyl)glycinamide
Step 2 of 2: phosphoribosylformylglycinamidine cyclo-ligase (EC 6.3.3.1). Genes: purM (SAMN05421846_11437, A0A1G8NLE2)
  2-formamido-N(1)-(5-O-phospho-beta-D-ribosyl)acetamidine + ATP = 5-amino-1-(5-phospho-beta-D-ribosyl)imidazole + ADP + phosphate + H(+) [RHEA:23032]

Sub-pathway: 5-amino-1-(5-phospho-D-ribosyl)imidazole-4-carboxylate from 5-amino-1-(5-phospho-D-ribosyl)imidazole (N5-CAIR route)
Step 1 of 2: 5-(carboxyamino)imidazole ribonucleotide synthase (EC 6.3.4.18). Genes: purK (SAMN05421846_11269, A0A1G8MUH8)
  5-amino-1-(5-phospho-beta-D-ribosyl)imidazole + hydrogencarbonate + ATP = 5-carboxyamino-1-(5-phospho-D-ribosyl)imidazole + ADP + phosphate + 2 H(+) [RHEA:19317]
Step 2 of 2: 5-(carboxyamino)imidazole ribonucleotide mutase (EC 5.4.99.18). Genes: purE (SAMN05421846_11265, A0A1G8MW39)
  5-carboxyamino-1-(5-phospho-D-ribosyl)imidazole + H(+) = 5-amino-1-(5-phospho-D-ribosyl)imidazole-4-carboxylate [RHEA:13193]

Sub-pathway: 5-amino-1-(5-phospho-D-ribosyl)imidazole-4-carboxamide from 5-amino-1-(5-phospho-D-ribosyl)imidazole-4-carboxylate
Step 1 of 2: phosphoribosylaminoimidazolesuccinocarboxamide synthase (EC 6.3.2.6). Genes: purC (SAMN05421846_11193, A0A1G8MDT8)
  5-amino-1-(5-phospho-D-ribosyl)imidazole-4-carboxylate + L-aspartate + ATP = (2S)-2-[5-amino-1-(5-phospho-beta-D-ribosyl)imidazole-4-carboxamido]succinate + ADP + phosphate + 2 H(+) [RHEA:22628]
Step 2 of 2: adenylosuccinate lyase (EC 4.3.2.2). Genes: SAMN05421846_11372 (A0A1G8NBM3)
  (2S)-2-[5-amino-1-(5-phospho-beta-D-ribosyl)imidazole-4-carboxamido]succinate = 5-amino-1-(5-phospho-beta-D-ribosyl)imidazole-4-carboxamide + fumarate [RHEA:23920]
  N(6)-(1,2-dicarboxyethyl)-AMP = fumarate + AMP [RHEA:16853]

Pathway: IMP biosynthesis via de novo pathway (purine metabolism) in Chryseobacterium taeanense.
